Organism: Allium sativum
Source: MapMan bin assignment (PLAZA 5.0)

Genes assigned to this bin (1):
- Asa7G07394

MapMan bin: Photosynthesis > photophosphorylation > photosystem I > assembly and maintenance > assembly factor (PPD1)
Identifier: 1.1.4.3.2
Parent bin: Photosynthesis > photophosphorylation > photosystem I > assembly and maintenance
